Furfural degradation - Methylobacterium indicum
KEGG pathway mind00365
Organism: Methylobacterium indicum (Prokaryotes > Bacteria > Alphaproteobacteria > Methylobacterium)
Genes are placed on KEGG's reference pathway by orthology. The organism may not use every step.
Class: Metabolism > Xenobiotics biodegradation and metabolism

[Reactions]
Furfural => 2-Furoate. Furfural + H2O + Oxygen <=> 2-Furoate + Hydrogen peroxide (R10212). Catalysed by 5-(hydroxymethyl)furfural/furfural oxidase: mvi_56510.
5-Hydroxymethyl-2-furaldehyde => 2,5-Furandicarboxylate. 5-Hydroxymethyl-2-furaldehyde + 3 Oxygen + 2 H2O <=> 2,5-Furandicarboxylate + 3 Hydrogen peroxide (R10858, EC 1.1.3.47). Catalysed by 5-(hydroxymethyl)furfural/furfural oxidase: mvi_56510.
